Leishmaniasis - Puma concolor (puma)
KEGG pathway pcoo05140
Organism: Puma concolor (puma) (Eukaryotes > Animals > Mammals > Carnivora)
Genes are placed on KEGG's reference pathway by orthology. The organism may not use every step.
Class: Human Diseases > Infectious disease: parasitic

Interactions and regulation (reference wiring, genes placed by orthology)
- Key: -> activation, -| inhibition, => induced expression, =| repressed expression, --- binding, -+- dissociation, ..> indirect effect, -/- lost interaction, ... state change.
- TLR4/TLR2 -> MYD88
- TLR4/TLR2 -> NOS2 (indirect effect)
- MYD88 -> IRAK1/IRAK4
- IRAK1/IRAK4 -> TRAF6
- TRAF6 -> the complex of TAB1/TAB2 + MAP3K7
- the complex of TAB1/TAB2 + MAP3K7 -> NFKBIB/NFKBIA (phosphorylation, indirect effect)
- NFKBIB/NFKBIA -+- NFKB1/RELA
- NFKB1/RELA => IL1A; IL1B; IL12A/IL12B; TNF
- NOS2 -> Nitric oxide
- IL4 -| NOS2 (indirect effect)
- IL10 -| NOS2 (indirect effect)
- CR2 -> PTGS2 (indirect effect)
- PTGS2 -> Prostaglandin E2
- ITGAM/ITGB2 -> PTGS2 (indirect effect)
- TGFB1/TGFB2/TGFB3 -| NOS2 (indirect effect)
- FCGR1A/FCGR3A -> MAPK13/MAPK14/MAPK12; PTGS2 (indirect effect)
- MAPK13/MAPK14/MAPK12 => NOS2; IL12A/IL12B
- EEF1A1 group (EEF1A1, EEF1A2, 112865315 [EEF1A], 112871749 [EEF1A]) -> PTPN6
- PTPN6 -| MAPK3/MAPK1; JAK1/JAK2 (dephosphorylation)
- MAPK3/MAPK1 -> ELK1; JUN (phosphorylation)
- ELK1 => FOS
- JAK1/JAK2 -> STAT1 (phosphorylation)
- STAT1 => NOS2; IL12A/IL12B; 112862042 [MHC2] group (112862042 [MHC2], 112862071 [MHC2], 112862094 [MHC2], 112862131 [MHC2], 112862364 [MHC2], 112862858 [MHC2], 112862859 [MHC2], 112862863 [MHC2])
- N-Acylsphingosine -| PRKCB
- N-Acylsphingosine -| MAPK3/MAPK1 (indirect effect)
- PRKCB -> the complex of NCF2 + NCF4 + NCF1
- PRKCB -> MAPK3/MAPK1 (phosphorylation)
- the complex of NCF2 + NCF4 + NCF1 -+- the complex of CYBB + CYBA
- IFNG --- the complex of IFNGR1 + IFNGR2
- the complex of IFNGR1 + IFNGR2 --- JAK1/JAK2

Genes
- NFKB1 (112858048): nuclear factor NF-kappa-B p105 subunit isoform X1 [K02580]
- NFKBIB (112851076): NF-kappa-B inhibitor beta [K02581]
- TNF (112853630): tumor necrosis factor [K03156]
- TRAF6 (112865434): TNF receptor-associated factor 6 [K03175; EC 2.3.2.27]
- EEF1A1 (112862036): elongation factor 1-alpha 1 [K03231]
- 112865315: elongation factor 1-alpha, oocyte form-like [K03231]
- EEF1A2 (112869034): elongation factor 1-alpha 2 [K03231]
- 112871749: elongation factor 1-alpha, somatic form-like [K03231]
- CR2 (112857686): complement receptor type 1 [K04011]
- MAPK3 (112856394): mitogen-activated protein kinase 3 [K04371; EC 2.7.11.24]
- MAPK1 (112870302): mitogen-activated protein kinase 1 [K04371; EC 2.7.11.24]
- ELK1 (112870581): ETS domain-containing protein Elk-1 [K04375]
- FOS (112854981): proto-oncogene c-Fos [K04379]
- IL1A (112864204): interleukin-1 alpha [K04383]
- TAB1 (112863443): LOW QUALITY PROTEIN: TGF-beta-activated kinase 1 and MAP3K7-binding protein 1 [K04403]
- TAB2 (112862397): TGF-beta-activated kinase 1 and MAP3K7-binding protein 2 [K04404]
- MAP3K7 (112861992): mitogen-activated protein kinase kinase kinase 7 isoform X1 [K04427; EC 2.7.11.25]
- MAPK13 (112862836): mitogen-activated protein kinase 13 [K04441; EC 2.7.11.24]
- MAPK14 (112862837): mitogen-activated protein kinase 14 [K04441; EC 2.7.11.24]
- MAPK12 (112863384): mitogen-activated protein kinase 12 [K04441; EC 2.7.11.24]
- JAK2 (112868696): tyrosine-protein kinase JAK2 [K04447; EC 2.7.10.2]
- JUN (112872218): transcription factor AP-1 [K04448]
- IL1B (112864068): interleukin-1 beta [K04519]
- IFNG (112863468): interferon gamma [K04687]
- MYD88 (112850482): myeloid differentiation primary response protein MyD88 [K04729]
- IRAK1 (112870846): interleukin-1 receptor-associated kinase 1 isoform X1 [K04730; EC 2.7.11.1]
- IRAK4 (112867801): interleukin-1 receptor-associated kinase 4 isoform X1 [K04733; EC 2.7.11.1]
- NFKBIA (112855073): NF-kappa-B inhibitor alpha [K04734]
- RELA (112851941): transcription factor p65 [K04735]
- IFNGR1 (112861963): interferon gamma receptor 1 [K05132]
- IFNGR2 (112849760): interferon gamma receptor 2 [K05133]
- IL12A (112849717): interleukin-12 subunit alpha [K05406]
- IL12B (112861083): interleukin-12 subunit beta [K05425]
- IL4 (112861021): interleukin-4 [K05430]
- IL10 (112857775): interleukin-10 [K05443]
- PTPN6 (112867900): tyrosine-protein phosphatase non-receptor type 6 [K05697; EC 3.1.3.48]
- ITGB1 (112867303): integrin beta-1 [K05719]
- ITGAM (112856162): integrin alpha-M-like [K06461]
- FCGR3A (112864824): low affinity immunoglobulin gamma Fc region receptor III-like isoform X1 [K06463]
- ITGB2 (112849420): integrin beta-2 [K06464]
- ITGA4 (112870107): integrin alpha-4 [K06483]
- FCGR1A (112872287): high affinity immunoglobulin gamma Fc receptor I isoform X1 [K06498]
- 112862042: HLA class II histocompatibility antigen, DO alpha chain [K06752]
- 112862071: HLA class II histocompatibility antigen, DM beta chain [K06752]
- 112862094: HLA class II histocompatibility antigen, DM alpha chain [K06752]
- 112862131: HLA class II histocompatibility antigen, DP beta 1 chain [K06752]
- 112862364: HLA class II histocompatibility antigen, DO beta chain-like [K06752]
- 112862858: LOW QUALITY PROTEIN: HLA class II histocompatibility antigen, DP alpha 1 chain-like [K06752]
- 112862859: LOW QUALITY PROTEIN: HLA class II histocompatibility antigen, DRB1-10 beta chain-like [K06752]
- 112862863: HLA class II histocompatibility antigen, DR alpha chain [K06752]
- CYBA (112857529): cytochrome b-245 light chain [K08009]
- NCF2 (112857631): neutrophil cytosol factor 2 isoform X1 [K08010]
- NCF1 (112859882): neutrophil cytosol factor 1 [K08011]
- NCF4 (112863350): neutrophil cytosol factor 4 [K08012]
- TLR2 (112858853): toll-like receptor 2 [K10159]
- TLR4 (112860159): toll-like receptor 4 [K10160]
- JAK1 (112871857): tyrosine-protein kinase JAK1 [K11217; EC 2.7.10.2]
- STAT1 (112869860): signal transducer and activator of transcription 1-alpha/beta isoform X1 [K11220]
- PTGS2 (112857635): prostaglandin-endoperoxide synthase 2 [K11987; EC 1.14.99.1]
- NOS2 (112855216): nitric oxide synthase, inducible [K13241; EC 1.14.13.39]
- TGFB1 (112850697): transforming growth factor beta-1 [K13375]
- TGFB2 (112864785): transforming growth factor beta-2 [K13376]
- TGFB3 (112855350): transforming growth factor beta-3 [K13377]
- PRKCB (112853117): protein kinase C beta type [K19662; EC 2.7.11.13]
- CYBB (112871449): NADPH oxidase 2 [K21421; EC 1.-.-.-]
